Organism: Mus musculus (translated from human by orthology)
Modification: phosphorylation
Evidence: text mining, prediction, high-throughput screens or automatic expansion of pathway diagrams; not curated as such by hand; the effect may be indirect

Proteins and sites reported downstream:
1. Asap2: Ser704 [PhosphoNetworks]
2. Hdac5: Ser250 [REACH, Sparser; PMID 30021947]; Ser488 [REACH, Sparser; PMID 30021947]
3. Mcm2: Ser139 [Sparser; PMID 31784636]
4. [this protein]: Ser186 [RLIMS-P; PMID 18348280]
5. Tp53: Ser18 [NCI-PID; PMID 19622832]
6. Trp53: Ser18 [NCI-PID; PMID 19622832]
7. Zyx: Ser144 [PhosphoNetworks]; Ser151 [PhosphoNetworks]; Thr160 [PhosphoNetworks]

Upstream protein: Sik1
Protein name: Serine/threonine-protein kinase SIK1